Organism: Pan troglodytes

Receptors in cell-cell communication lists:
EFNB3: listed by ConnectomeDB2025; inferred from the human pair; PMID 21460838
ITGA2B: listed by ConnectomeDB2025; inferred from the human pair; PMID 28943410
ITGA3: listed by ConnectomeDB2025; inferred from the human pair; PMID 10939329
ITGB1: listed by ConnectomeDB2025; inferred from the human pair; PMID 10939329
ITGB3: listed by ConnectomeDB2025; inferred from the human pair; PMID 28943410
LRP8: listed by ConnectomeDB2025; inferred from the human pair; PMID 10571240, 12167620, 12670700, 12899622
STAB2: listed by ConnectomeDB2025; inferred from the human pair; PMID 36325910
VLDLR: listed by ConnectomeDB2025; inferred from the human pair; PMID 10571240, 10571241, 12899622

Ligand: RELN